Heme O biosynthesis in Rickettsia tamurae subsp. buchneri

Class: Porphyrin-containing compound metabolism. Proteins placed by automatic annotation (unreviewed entries).

Sub-pathway: heme O from protoheme
Step 1 of 1: heme o synthase (EC 2.5.1.141). Genes: ctaB (REISMN_00430, A0A8E0WNB5)
  heme b + (2E,6E)-farnesyl diphosphate + H2O = Fe(II)-heme o + diphosphate [RHEA:28070]
